A KEGG organism pathway
Organism: Methylophaga frappieri (Prokaryotes > Bacteria > other Gammaproteobacteria > Methylophaga)
Genes are placed on KEGG's reference pathway by orthology. The organism may not use every step.
Only part of this genome's gene assignments is listed here.

[Reaction sequence 1 (genes listed for only part of it)]
1. D-Glucose 1-phosphate => UDP-glucose. UTP + D-Glucose 1-phosphate <=> Diphosphate + UDP-glucose (R00289, EC 2.7.7.9). Catalysed by UTP--glucose-1-phosphate uridylyltransferase: Q7C_405.
2. UDP-glucose => Amylose. Reaction R00292.
3. From the substrate of step 1: D-Glucose 1-phosphate => ADP-glucose. ATP + D-Glucose 1-phosphate <=> Diphosphate + ADP-glucose (R00948, EC 2.7.7.27). Catalysed by glucose-1-phosphate adenylyltransferase: Q7C_1003.
4. ADP-glucose => Amylose. ADP-glucose + Amylose <=> ADP + Amylose (R02421, EC 2.4.1.21). Catalysed by starch synthase: Q7C_1249.
5. Amylose <=> Starch (R02110, EC 2.4.1.18). Catalysed by 1,4-alpha-glucan branching enzyme: Q7C_1004.

[Reaction sequence 2]
1. Starch => D-Glucose 1-phosphate. Starch + Orthophosphate <=> Amylose + D-Glucose 1-phosphate (R02111, EC 2.4.1.1). Catalysed by glycogen phosphorylase: Q7C_1620; 4-alpha-glucanotransferase: Q7C_1001.
2. D-Glucose 1-phosphate <=> D-Glucose 6-phosphate (R08639, EC 5.4.2.2). Catalysed by phosphoglucomutase: Q7C_2666; phosphomannomutase / phosphoglucomutase: Q7C_2284.

[Further reactions]
  D-Glucose => D-Glucose 6-phosphate. ATP + D-Glucose <=> ADP + D-Glucose 6-phosphate (R00299, EC 2.7.1.2). Catalysed by glucokinase: Q7C_1279.
  D-Glucose 6-phosphate <=> D-Fructose 6-phosphate (R00771, EC 5.3.1.9). Catalysed by glucose-6-phosphate isomerase: Q7C_1005.
  Maltose => D-Glucose + Amylose. Amylose + n D-Glucose <=> n Maltose (R05196, EC 2.4.1.25). Catalysed by 4-alpha-glucanotransferase: Q7C_1001.
  UDP-glucose => Sucrose 6'-phosphate. UDP-glucose + D-Fructose 6-phosphate <=> UDP + Sucrose 6'-phosphate (R00766, EC 2.4.1.14). Catalysed by sucrose-phosphate synthase: Q7C_247.
  D-Fructose => D-Fructose 6-phosphate. ATP + D-Fructose <=> ADP + D-Fructose 6-phosphate (R00760, EC 2.7.1.4). Catalysed by fructokinase: Q7C_245.
  Sucrose <=> D-Fructose + D-Glucose 1-phosphate. Sucrose + Orthophosphate <=> D-Fructose + D-Glucose 1-phosphate (R00803, EC 2.4.1.7). Catalysed by sucrose phosphorylase: Q7C_404.
  Sucrose => D-Fructose + Amylose. Sucrose + Amylose <=> D-Fructose + Amylose (R01823, EC 2.4.1.4). Catalysed by amylosucrase: Q7C_244.

The pathway described above: Starch and sucrose metabolism - Methylophaga frappieri
KEGG pathway mec00500
Class: Metabolism > Carbohydrate metabolism

[Modules complete in this genome]
  Glycogen biosynthesis, glucose-1P => glycogen/starch (M00854)
